5-phospho-alpha-D-ribose 1-diphosphate biosynthesis in Actinomadura soli

Class: Metabolic intermediate biosynthesis. Proteins placed by automatic annotation (unreviewed entries).

Sub-pathway: 5-phospho-alpha-D-ribose 1-diphosphate from D-ribose 5-phosphate (route I)
Step 1 of 1: ribose-phosphate diphosphokinase (EC 2.7.6.1). Genes: prs (ETD83_18950, A0A5C4J9Z6)
  D-ribose 5-phosphate + ATP = 5-phospho-alpha-D-ribose 1-diphosphate + AMP + H(+) [RHEA:15609]
